One subsystem of AGORA2 Acinetobacter haemolyticus ATCC 19194, a genome-scale metabolic model of Acinetobacter haemolyticus ATCC 19194, version 2.01: 20 reactions and 26 genes.

1. L-aspartate oxidase, EC 1.4.3.16
   L-aspartate + H2O + O2 => Hydrogen peroxide + Ammonium + Oxaloacetate  (cytosol)
   Genes: WP_004640036.1 or HMPREF0015_RS11445

2. L-aspartate oxidase, EC 1.4.3.16
   L-aspartate + NAD+ => 2 H+ + Iminoaspartate + NADH  (cytosol)
   Genes: WP_004639789.1

3. quinolinate synthase, EC 4.1.99.-
   Dihydroxyacetone phosphate + Iminoaspartate => 2 H2O + phosphate + quinolinate(2-)  (cytosol)
   Genes: 707232.3.2412.peg

4. Nicotinate-Nucleotide Diphosphorylase (Carboxylating), EC 2.4.2.19
   2 H+ + 5-Phospho-alpha-D-ribose 1-diphosphate + quinolinate(2-) => CO2 + Nicotinate D-ribonucleotide + Diphosphate  (cytosol)
   Genes: 707232.3.1810.peg

5. Nicotinate-Nucleotide Adenylyltransferase, EC 2.7.7.1, 2.7.7.18
   ATP + H+ + Nicotinate D-ribonucleotide => Deamino-NAD+ + Diphosphate  (cytosol)
   Genes: 707232.3.830_6.peg

6. NAD synthase (nh3), EC 6.3.1.5, 6.3.5.1
   ATP + Deamino-NAD+ + Ammonium => AMP + H+ + NAD+ + Diphosphate  (cytosol)
   Genes: 707232.3.2556.peg

7. NAD Synthase (Glutamine-Hydrolysing), EC 6.3.5.1
   ATP + Deamino-NAD+ + L-glutamine + H2O => AMP + L-glutamate + H+ + NAD+ + Diphosphate  (cytosol)
   Genes: HMPREF0015_RS05040 or WP_004640095.1

8. Nicotinate-nucleotide dimethylbenzimidazole phosphoribosyltransferase, EC 2.4.2.21
   5,6-Dimethylbenzimidazole + Nicotinate D-ribonucleotide => N1-(5-Phospho-alpha-D-ribosyl)-5,6-dimethylbenzimidazole + H+ + Nicotinate  (cytosol)
   Genes: HMPREF0015_RS08255 or WP_042874288.1

9. NAPRTase, EC 2.4.2.11
   H+ + Nicotinate + 5-Phospho-alpha-D-ribose 1-diphosphate => Nicotinate D-ribonucleotide + Diphosphate  (cytosol)
   Genes: HMPREF0015_RS00575 or WP_004637195.1

10. Nicotinate D-Ribonucleotide Phosphohydrolase, EC 3.1.3.-, 3.1.3.5
   H2O + Nicotinate D-ribonucleotide => Nicotinate D-ribonucleoside + phosphate  (cytosol)
   Genes: HMPREF0015_RS13220

11. L-aspartate oxidase, EC 1.4.3.16
   L-aspartate + Fumarate => H+ + Iminoaspartate + Succinate  (cytosol)

12. L-aspartate oxidase, EC 1.4.3.16
   L-aspartate + O2 => Hydrogen peroxide + H+ + Iminoaspartate  (cytosol)
   Genes: 707232.3.807.peg

13. L-aspartate:nad[c]P+ oxidoreductase (deaminating), EC 1.4.1.21
   L-aspartate + NADP+ => 2 H+ + Iminoaspartate + NADPH  (cytosol)
   Genes: WP_004639789.1

14. NAD Kinase, EC 2.7.1.23
   ATP + NAD+ => ADP + H+ + NADP+  (cytosol)
   Genes: HMPREF0015_RS07355

15. NAD kinase (dTTP), EC 2.7.1.23
   dTTP + NAD+ => dTDP + H+ + NADP+  (cytosol)
   Genes: HMPREF0015_RS07355

16. NADP phosphatase, EC 3.1.3.-, 3.1.3.1, 3.1.3.2
   H2O + NADP+ => NAD+ + phosphate  (cytosol)
   Genes: WP_042874260.1

17. nicotinamide-nucleotide adenylyltransferase, EC 2.7.7.1, 2.7.7.18
   ATP + H+ + NMN => NAD+ + Diphosphate  (cytosol)
   Genes: HMPREF0015_RS11555 or WP_004640076.1

18. NMN phosphatase, EC 3.1.3.2
   ADP + H+ + NMN => ATP + N-Ribosylnicotinamide  (cytosol)
   Genes: HMPREF0015_RS01200

19. nicotinamidase, EC 3.5.1.19
   H2O + Nicotinamide => Nicotinate + Ammonium  (cytosol)
   Genes: HMPREF0015_RS00720

20. NAD(P) transhydrogenase (B-specific), EC 1.6.1.1
   NAD+ + NADPH <=> NADH + NADP+  (cytosol)
   Genes: HMPREF0015_RS06985 or (HMPREF0015_RS03875 or HMPREF0015_RS03870) or (HMPREF0015_RS03880 or DS737_RS13170 [WP_004637936.1])

Genes: WP_004640036.1, HMPREF0015_RS11445, WP_004639789.1, 707232.3.807.peg, HMPREF0015_RS07355, WP_042874260.1, 707232.3.2556.peg, HMPREF0015_RS05040, WP_004640095.1, HMPREF0015_RS00575, WP_004637195.1, HMPREF0015_RS11555, WP_004640076.1, HMPREF0015_RS01200, HMPREF0015_RS00720, 707232.3.830_6.peg, HMPREF0015_RS08255, WP_042874288.1, 707232.3.1810.peg, HMPREF0015_RS13220, 707232.3.2412.peg, HMPREF0015_RS06985, HMPREF0015_RS03875, HMPREF0015_RS03870, HMPREF0015_RS03880, DS737_RS13170

Subsystem: NAD metabolism